EMBL GEMs Pannonibacter phragmitetus 31801: Membrane Lipid Metabolism
Organism: Pannonibacter phragmitetus 31801
53 reactions and 33 genes.
The model file names no subsystems; reactions are grouped by the subsystem or pathway that their identifiers have in BiGG, VMH, KEGG or MetaCyc, so a group may be only a fragment of its pathway.

- Butanoyl-CoA + FAD <=> Crotonoyl-CoA + FADH2 in the cytosol. Acyl-CoA dehydrogenase (butanoyl-CoA) (EC 1.3.99.3), encoded by WP_058897730.1 or WP_058897755.1 or WP_058897891.1 or WP_058900224.1 or WP_058900244.1.
- (S)-3-Hydroxybutanoyl-CoA <=> Crotonoyl-CoA + H2O in the cytosol. 3-hydroxyacyl-CoA dehydratase (3-hydroxybutanoyl-CoA) (EC 4.2.1.55), encoded by WP_050474425.1 or WP_058898381.1 or WP_058899025.1 or WP_058899169.1 or WP_058899549.1 or WP_058900763.1.
- FAD + Hexanoyl-CoA (n-C6:0CoA) <=> FADH2 + Trans-Hex-2-enoyl-CoA in the cytosol. Acyl-CoA dehydrogenase (hexanoyl-CoA) (EC 1.3.99.3), encoded by WP_058897730.1 or WP_058897755.1 or WP_058897891.1 or WP_058900224.1 or WP_058900244.1.
- (S)-3-Hydroxyhexanoyl-CoA <=> H2O + Trans-Hex-2-enoyl-CoA in the cytosol. 3-hydroxyacyl-CoA dehydratase (3-hydroxyhexanoyl-CoA) (EC 4.2.1.74), encoded by WP_050474425.1 or WP_058898381.1 or WP_058899025.1 or WP_058899549.1 or WP_058900763.1.
- FAD + Octanoyl-CoA (n-C8:0CoA) <=> FADH2 + Trans-Oct-2-enoyl-CoA in the cytosol. Acyl-CoA dehydrogenase (octanoyl-CoA) (EC 1.3.99.3), encoded by WP_058897730.1 or WP_058897755.1 or WP_058897891.1 or WP_058900244.1.
- (S)-3-Hydroxyoctanoyl-CoA <=> H2O + Trans-Oct-2-enoyl-CoA in the cytosol. 3-hydroxyacyl-CoA dehydratase (3-hydroxyoctanoyl-CoA) (EC 4.2.1.74), encoded by WP_050474425.1 or WP_058898381.1 or WP_058899025.1 or WP_058899549.1 or WP_058900763.1.
- Dodecanoyl-CoA (n-C12:0CoA) + FAD => Trans-Dodec-2-enoyl-CoA + FADH2 in the cytosol. Acyl-CoA dehydrogenase (dodecanoyl-CoA) (EC 1.3.99.3), encoded by WP_058897730.1 or WP_058897755.1 or WP_058897891.1 or WP_058900244.1.
- (S)-3-Hydroxydodecanoyl-CoA <=> Trans-Dodec-2-enoyl-CoA + H2O in the cytosol. 3-hydroxyacyl-CoA dehydratase (3-hydroxydodecanoyl-CoA) (EC 4.2.1.74), encoded by WP_050474425.1 or WP_058898381.1 or WP_058899025.1 or WP_058899549.1 or WP_058900763.1.
- FAD + Tetradecanoyl-CoA (n-C14:0CoA) <=> FADH2 + Trans-Tetradec-2-enoyl-CoA in the cytosol. Acyl-CoA dehydrogenase (tetradecanoyl-CoA) (EC 1.3.99.3), encoded by WP_058897730.1 or WP_058897755.1 or WP_058897891.1 or WP_058900244.1.
- Tetradecenoyl-CoA (n-C14:1CoA) <=> Trans-Tetradec-2-enoyl-CoA in the cytosol. 3-cis-2-trans-enoyl-CoA isomerase (EC 5.3.3.8), encoded by WP_050474425.1 or WP_058898197.1 or WP_058899025.1 or WP_058899549.1 or WP_058900763.1.
- (S)-3-Hydroxytetradecanoyl-CoA <=> H2O + Trans-Tetradec-2-enoyl-CoA in the cytosol. 3-hydroxyacyl-CoA dehydratase (3-hydroxytetradecanoyl-CoA) (EC 4.2.1.74), encoded by WP_050474425.1 or WP_058898381.1 or WP_058899025.1 or WP_058899549.1 or WP_058900763.1.
- FAD + Stearoyl-CoA (n-C18:0CoA) <=> FADH2 + Trans-Octadec-2-enoyl-CoA in the cytosol. Acyl-CoA dehydrogenase (octadecanoyl-CoA), encoded by WP_058897730.1 or WP_058897755.1 or WP_058897891.1 or WP_058900244.1.
- Octadecenoyl-CoA (n-C18:1CoA) <=> Trans-Octadec-2-enoyl-CoA in the cytosol. 3-cis-2-trans-enoyl-CoA isomerase (EC 5.3.3.8), encoded by WP_050474425.1 or WP_058898197.1 or WP_058899025.1 or WP_058899549.1 or WP_058900763.1.
- (S)-3-Hydroxyoctadecanoyl-CoA <=> H2O + Trans-Octadec-2-enoyl-CoA in the cytosol. 3-hydroxyacyl-CoA dehydratase (3-hydroxyoctadecanoyl-CoA) (EC 4.2.1.134), encoded by WP_050474425.1 or WP_058899025.1 or WP_058899549.1 or WP_058900763.1.
- Hexadecenoyl-CoA (n-C16:1CoA) <=> Trans-Hexadec-2-enoyl-CoA in the cytosol. 3-cis-2-trans-enoyl-CoA isomerase (EC 5.3.3.8), encoded by WP_050474425.1 or WP_058898197.1 or WP_058899025.1 or WP_058899549.1 or WP_058900763.1.
- FAD + Palmitoyl-CoA (n-C16:0CoA) <=> FADH2 + Trans-Hexadec-2-enoyl-CoA in the cytosol. Acyl-CoA dehydrogenase (hexadecanoyl-CoA) (EC 1.3.99.3), encoded by WP_058897730.1 or WP_058897755.1 or WP_058897891.1 or WP_058900244.1.
- (S)-3-Hydroxyhexadecanoyl-CoA <=> H2O + Trans-Hexadec-2-enoyl-CoA in the cytosol. 3-hydroxyacyl-CoA dehydratase (3-hydroxyhexadecanoyl-CoA) (EC 4.2.1.74), encoded by WP_050474425.1 or WP_058898381.1 or WP_058899025.1 or WP_058899549.1 or WP_058900763.1.
- 2 Acetyl-CoA <=> Acetoacetyl-CoA + CoA in the cytosol. Acetyl-CoA C-acetyltransferase (EC 2.3.1.9), encoded by WP_058897732.1 or WP_058897908.1 or WP_058898501.1 or WP_058898530.1 or WP_058900684.1.
- Acetoacetyl-CoA + H+ + NADH <=> (S)-3-Hydroxybutanoyl-CoA + NAD+ in the cytosol. 3-hydroxyacyl-CoA dehydrogenase (acetoacetyl-CoA) (EC 1.1.1.35), encoded by WP_050474065.1 or WP_058900773.1.
- (S)-3-Hydroxybutanoyl-CoA + NAD+ => Acetoacetyl-CoA + H+ + NADH in the cytosol. 3-hydroxyacyl-CoA dehydrogenase (acetoacetyl-CoA) (EC 1.1.1.35), encoded by WP_058898197.1 or WP_058899169.1 or WP_058900264.1.
- Acetyl-CoA + Butanoyl-CoA <=> 3-Oxohexanoyl-CoA + CoA in the cytosol. Acetyl-CoA C-acyltransferase (butanoyl-CoA) (r) (EC 2.3.1.9), encoded by WP_058897732.1 or WP_058898501.1.
- 3-Oxohexanoyl-CoA + H+ + NADH <=> (S)-3-Hydroxyhexanoyl-CoA + NAD+ in the cytosol. 3-hydroxyacyl-CoA dehydrogenase (3-oxohexanoyl-CoA) (EC 1.1.1.35), encoded by WP_050474065.1 or WP_058900773.1.
- (S)-3-Hydroxyhexanoyl-CoA + NAD+ => 3-Oxohexanoyl-CoA + H+ + NADH in the cytosol. 3-hydroxyacyl-CoA dehydrogenase (3-oxohexanoyl-CoA) (EC 1.1.1.35), encoded by WP_058898197.1 or WP_058900264.1.
- Acetyl-CoA + Hexanoyl-CoA (n-C6:0CoA) <=> 3-Oxooctanoyl-CoA + CoA in the cytosol. Acetyl-CoA C-acyltransferase (hexanoyl-CoA) (r) (EC 2.3.1.9), encoded by WP_058897732.1 or WP_058898501.1.
- 3-Oxooctanoyl-CoA + H+ + NADH <=> (S)-3-Hydroxyoctanoyl-CoA + NAD+ in the cytosol. 3-hydroxyacyl-CoA dehydrogenase (3-oxooctanoyl-CoA) (EC 1.1.1.35), encoded by WP_050474065.1 or WP_058900773.1.
- (S)-3-Hydroxyoctanoyl-CoA + NAD+ => 3-Oxooctanoyl-CoA + H+ + NADH in the cytosol. 3-hydroxyacyl-CoA dehydrogenase (3-oxooctanoyl-CoA) (EC 1.1.1.35), encoded by WP_058898197.1 or WP_058900264.1.
- Acetyl-CoA + Octanoyl-CoA (n-C8:0CoA) <=> 3-Oxodecanoyl-CoA + CoA in the cytosol. Acetyl-CoA C-acyltransferase (octanoyl-CoA) (r) (EC 2.3.1.9), encoded by WP_058897732.1 or WP_058898501.1.
- 3-Oxodecanoyl-CoA + H+ + NADH <=> (S)-3-Hydroxydecanoyl-CoA + NAD+ in the cytosol. 3-hydroxyacyl-CoA dehydrogenase (3-oxodecanoyl-CoA) (EC 1.1.1.35), encoded by WP_050474065.1 or WP_058900773.1.
- (S)-3-Hydroxydecanoyl-CoA <=> Trans-Dec-2-enoyl-CoA + H2O in the cytosol. 3-hydroxyacyl-CoA dehydratase (3-hydroxydecanoyl-CoA) (EC 4.2.1.74), encoded by WP_050474425.1 or WP_058898381.1 or WP_058899025.1 or WP_058899549.1 or WP_058900763.1.
- Decanoyl-CoA (n-C10:0CoA) + FAD <=> Trans-Dec-2-enoyl-CoA + FADH2 in the cytosol. Acyl-CoA dehydrogenase (decanoyl-CoA) (EC 1.3.99.3), encoded by WP_058897730.1 or WP_058897755.1 or WP_058897891.1 or WP_058900244.1.
- (S)-3-Hydroxydecanoyl-CoA + NAD+ => 3-Oxodecanoyl-CoA + H+ + NADH in the cytosol. 3-hydroxyacyl-CoA dehydrogenase (3-oxodecanoyl-CoA) (EC 1.1.1.35), encoded by WP_058898197.1 or WP_058900264.1.
- 3-Oxododecanoyl-CoA + CoA => Acetyl-CoA + Decanoyl-CoA (n-C10:0CoA) in the cytosol. Acetyl-CoA C-acyltransferase (decanoyl-CoA) (r) (EC 2.3.1.9), encoded by WP_058897732.1 or WP_058898501.1.
- Acetyl-CoA + Dodecanoyl-CoA (n-C12:0CoA) <=> 3-Oxotetradecanoyl-CoA + CoA in the cytosol. Acetyl-CoA C-acyltransferase (dodecanoyl-CoA) (r) (EC 2.3.1.9), encoded by WP_058897732.1 or WP_058898501.1.
- 3-Oxotetradecanoyl-CoA + H+ + NADH <=> (S)-3-Hydroxytetradecanoyl-CoA + NAD+ in the cytosol. 3-hydroxyacyl-CoA dehydrogenase (3-oxotetradecanoyl-CoA) (EC 1.1.1.35), encoded by WP_050474065.1 or WP_058900773.1.
- (S)-3-Hydroxytetradecanoyl-CoA + NAD+ => 3-Oxotetradecanoyl-CoA + H+ + NADH in the cytosol. 3-hydroxyacyl-CoA dehydrogenase (3-oxotetradecanoyl-CoA) (EC 1.1.1.35), encoded by WP_058898197.1 or WP_058900264.1.
- Acetyl-CoA + Tetradecanoyl-CoA (n-C14:0CoA) <=> 3-Oxohexadecanoyl-CoA + CoA in the cytosol. Acetyl-CoA C-acyltransferase (tetradecanoyl-CoA) (r) (EC 2.3.1.9), encoded by WP_058897732.1 or WP_058898501.1.
- 3-Oxohexadecanoyl-CoA + H+ + NADH <=> (S)-3-Hydroxyhexadecanoyl-CoA + NAD+ in the cytosol. 3-hydroxyacyl-CoA dehydrogenase (3-oxohexadecanoyl-CoA) (EC 1.1.1.35), encoded by WP_050474065.1 or WP_058900773.1.
- (S)-3-Hydroxyhexadecanoyl-CoA + NAD+ => 3-Oxohexadecanoyl-CoA + H+ + NADH in the cytosol. 3-hydroxyacyl-CoA dehydrogenase (3-oxohexadecanoyl-CoA) (EC 1.1.1.35), encoded by WP_058898197.1 or WP_058900264.1.
- 3-Oxooctadecanoyl-CoA + CoA <=> Acetyl-CoA + Palmitoyl-CoA (n-C16:0CoA) in the cytosol. Acetyl-CoA acyltransferase (hexadecanoyl-CoA), (r), encoded by WP_058897732.1.
- Acetyl-CoA + ATP + Bicarbonate => ADP + H+ + Malonyl-CoA + Phosphate in the cytosol. Acetyl-CoA carboxylase (EC 6.4.1.2), encoded by (WP_019964709.1 and WP_050473179.1 and WP_050473911.1 and WP_058898403.1) or (WP_050473179.1 and WP_050473911.1 and WP_058897970.1 and WP_058898403.1) or (WP_050473911.1 and WP_058897970.1 and WP_058897971.1 and WP_058898403.1).
- Acyl carrier protein + Malonyl-CoA <=> CoA + Malonyl-[acyl-carrier protein] in the cytosol. Malonyl-CoA-ACP transacylase (EC 2.3.1.86), encoded by WP_019966099.1.
- Acetoacetyl-ACP + 14 H+ + 4 Malonyl-[acyl-carrier protein] + 10 NADPH => 4 Acyl carrier protein + 4 CO2 + Dodecanoyl-ACP (n-C12:0ACP) + 5 H2O + 10 NADP+ in the cytosol. Fatty acid biosynthesis (n-C12:0), encoded by (WP_050473279.1 and WP_050474024.1 and WP_058899584.1 and WP_058899881.1) or (WP_050474024.1 and WP_058899584.1 and WP_058899881.1 and WP_058900583.1).
- Acyl carrier protein + Acetyl-CoA <=> Acetyl-ACP + CoA in the cytosol. Acetyl-CoA ACP transacylase (EC 2.3.1.86), encoded by WP_050471317.1 or WP_050473279.1 or WP_058900583.1.
- Acetyl-ACP + H+ + Malonyl-[acyl-carrier protein] => Acyl carrier protein + Acetoacetyl-ACP + CO2 in the cytosol. Beta-ketoacyl-ACP synthase (EC 2.3.1.86), encoded by WP_050471317.1 or WP_050473279.1 or WP_058900583.1.
- Acetoacetyl-ACP + 17 H+ + 5 Malonyl-[acyl-carrier protein] + 12 NADPH => 5 Acyl carrier protein + 5 CO2 + 6 H2O + Myristoyl-ACP (n-C14:0ACP) + 12 NADP+ in the cytosol. Fatty acid biosynthesis (n-C14:0), encoded by (WP_050473279.1 and WP_050474024.1 and WP_058899584.1 and WP_058899881.1) or (WP_050474024.1 and WP_058899584.1 and WP_058899881.1 and WP_058900583.1).
- Acetoacetyl-ACP + 20 H+ + 6 Malonyl-[acyl-carrier protein] + 14 NADPH => 6 Acyl carrier protein + 6 CO2 + 7 H2O + 14 NADP+ + Palmitoyl-ACP (n-C16:0ACP) in the cytosol. Fatty acid biosynthesis (n-C16:0), encoded by (WP_050473279.1 and WP_050474024.1 and WP_058899584.1 and WP_058899881.1) or (WP_050474024.1 and WP_058899584.1 and WP_058899881.1 and WP_058900583.1).
- Dodecanoyl-ACP (n-C12:0ACP) + 2 H+ + Malonyl-[acyl-carrier protein] + NADPH => (R)-3-Hydroxytetradecanoyl-[acyl-carrier protein] + Acyl carrier protein + CO2 + NADP+ in the cytosol. 3-hydroxy-myristoyl-ACP synthesis, encoded by (WP_050473279.1 and WP_058899881.1) or (WP_058899881.1 and WP_058900583.1).
- Acetyl-CoA + H+ + Malonyl-[acyl-carrier protein] => Acetoacetyl-ACP + CO2 + CoA in the cytosol. Beta-ketoacyl-ACP synthase (2) (EC 2.3.1.180), encoded by WP_050471317.1 or WP_050473279.1.
- H+ + Malonyl-[acyl-carrier protein] => Acetyl-ACP + CO2 in the cytosol. Malonyl-ACP decarboxylase (EC 4.1.1.87), encoded by WP_050471317.1 or WP_050473279.1 or WP_058900583.1.
- 3-Oxododecanoyl-CoA + H+ + NADH <=> (S)-3-Hydroxydodecanoyl-CoA + NAD+ in the cytosol. 3-hydroxyacyl-CoA dehydrogenase (3-oxododecanoyl-CoA) (EC 1.1.1.35), encoded by WP_050474065.1 or WP_058900773.1.
- (S)-3-Hydroxydodecanoyl-CoA + NAD+ => 3-Oxododecanoyl-CoA + H+ + NADH in the cytosol. 3-hydroxyacyl-CoA dehydrogenase (3-oxododecanoyl-CoA) (EC 1.1.1.35), encoded by WP_058898197.1 or WP_058900264.1.
- 3-Oxooctadecanoyl-CoA + H+ + NADH <=> (S)-3-Hydroxyoctadecanoyl-CoA + NAD+ in the cytosol. 3-hydroxyacyl-CoA dehydrogenase (3-oxooctadecanoyl-CoA), peroxisomal (EC 1.1.1.35), encoded by WP_050474065.1 or WP_058900773.1.
- (S)-3-Hydroxyoctadecanoyl-CoA + NAD+ => 3-Oxooctadecanoyl-CoA + H+ + NADH in the cytosol. 3-hydroxyacyl-CoA dehydrogenase (3-oxooctadecanoyl-CoA) (EC 1.1.1.35), encoded by WP_058898197.1.

Genes: WP_058897732.1, WP_058897908.1, WP_058898501.1, WP_058898530.1, WP_058900684.1, WP_019964709.1, WP_050473179.1, WP_050473911.1, WP_058898403.1, WP_058897970.1, WP_058897971.1, WP_058897730.1, WP_058897755.1, WP_058897891.1, WP_058900224.1, WP_058900244.1, WP_050471317.1, WP_050473279.1, WP_058900583.1, WP_050474024.1, WP_058899584.1, WP_058899881.1, WP_050474425.1, WP_058898197.1, WP_058899025.1, WP_058899549.1, WP_058900763.1, WP_058898381.1, WP_058899169.1, WP_050474065.1, WP_058900773.1, WP_058900264.1, WP_019966099.1